# Chromatin organisation > DNA methylation

Organism: Solanum lycopersicum
Source: MapMan bin assignment (PLAZA 5.0)

Chromatin organisation > DNA methylation > RNA-directed DNA methylation (RdDM) pathway (58):
- AGO2A (argonaute 2A)
- AGO3 (Argonaute 3)
- AGO4A (argonaute 4A)
- AGO4B (Argonaute 4B)
- AGO4D (Argonaute 4D)
- AGO6 (Argonaute 6)
- DCL3 (endoribonuclease Dicer homolog 3a)
- DRM5 (DNA (cytosine-5)-methyltransferase)
- DRM6 (DNA (cytosine-5)-methyltransferase)
- DRM7 (DNA (cytosine-5)-methyltransferase)
- LOC101244470 (factor of DNA methylation 1)
- LOC101245442 (protein MICRORCHIDIA 7-like)
- LOC101246200 (protein MICRORCHIDIA 2-like)
- LOC101246438 (protein argonaute 4-like)
- LOC101246504 (protein SAWADEE HOMEODOMAIN HOMOLOG 1)
- LOC101246668 (protein MICRORCHIDIA 6-like)
- LOC101246893 (uncharacterized LOC101246893)
- LOC101247931 (RNA-directed DNA methylation 4)
- LOC101248841 (zinc finger CCCH domain-containing protein 44)
- LOC101249746 (protein SAWADEE HOMEODOMAIN HOMOLOG 2-like)
- LOC101250389 (RNA-dependent RNA polymerase 2)
- LOC101252891 (protein MICRORCHIDIA 6-like)
- LOC101253130 (uncharacterized LOC101253130)
- LOC101256958 (protein SAWADEE HOMEODOMAIN HOMOLOG 1)
- LOC101258444 (protein DEFECTIVE IN MERISTEM SILENCING 3)
- LOC101258606 (histone-lysine N-methyltransferase, H3 lysine-9 specific SUVH1)
- LOC101262122 (SNF2 domain-containing protein CLASSY 1-like)
- LOC101264256 (protein SAWADEE HOMEODOMAIN HOMOLOG 2)
- LOC101265733 (protein INVOLVED IN DE NOVO 2)
- LOC101266383 (uncharacterized LOC101266383)
- LOC101266874 (protein CHROMATIN REMODELING 35)
- LOC101267351 (histone-lysine N-methyltransferase family member SUVH9-like)
- LOC101267583 (ribonuclease 3-like protein 2)
- LOC101268173 (histone-lysine N-methyltransferase family member SUVH9-like)
- LOC138339660 (uncharacterized LOC138339660)
- SGS3 (SGS3-like protein)
- Solyc01g009920.3
- Solyc01g015060.1
- Solyc01g060210.4
- Solyc01g105780.4
- Solyc02g069270.2
- Solyc02g084520.3
- Solyc03g083170.3
- Solyc04g076270.1
- Solyc05g005450.2
- Solyc06g005550.3
- Solyc06g051810.4
- Solyc06g051990.4
- Solyc06g076200.2
- Solyc06g076210.3
- Solyc07g007230.4
- Solyc09g082050.4
- Solyc09g082420.1
- Solyc09g082430.1
- Solyc09g082440.1
- Solyc10g045190.3
- Solyc10g081760.3
- Solyc11g008150.3

Chromatin organisation > DNA methylation > RNA-independent DNA methylation (18):
LOC101255451, LOC101247940, Solyc10g051140.3, CMT4, Solyc04g040053.1, Solyc02g069810.3, LOC101268537, LOC101249221, LOC101249403, MET1, LOC101264121, LOC101251280, CMT2, Solyc04g040020.1, LOC101248358, Solyc01g006100.4, Solyc05g023670.3, Solyc04g040010.3

Chromatin organisation > DNA methylation > ROS1-mediated DNA demethylation (10):
DML2, Solyc11g073080.3, DML3, DML4, Solyc04g047820.1, LOC101265659, LOC101256960, Solyc09g009080.4, LOC101249843, LOC101262870

Chromatin organisation > DNA methylation > cytosine methylation reader activities (14):
LOC101249559 LOC101259218 LOC101262625 MBD5 Solyc01g067965.1 Solyc03g116680.3 Solyc05g047450.3 Solyc07g008170.2 Solyc07g015930.3 Solyc10g018450.1 Solyc10g018460.1 Solyc10g018470.1 Solyc10g049990.1 Solyc11g068910.3

Identifier: 12.5
Parent bin: Chromatin organisation
Child terms with annotated genes: Chromatin organisation > DNA methylation > RNA-directed DNA methylation (RdDM) pathway (58); Chromatin organisation > DNA methylation > RNA-independent DNA methylation (18); Chromatin organisation > DNA methylation > ROS1-mediated DNA demethylation (10); Chromatin organisation > DNA methylation > cytosine methylation reader activities (14)
